Riboflavin biosynthesis in Paramagnetospirillum marisnigri

Class: Cofactor biosynthesis. Proteins placed by automatic annotation (unreviewed entries).

Sub-pathway: 2-hydroxy-3-oxobutyl phosphate from D-ribulose 5-phosphate
Step 1 of 1: 3,4-dihydroxy-2-butanone-4-phosphate synthase (EC 4.1.99.12). Genes: ribB (A6A04_17265, A0A178MS24)
  D-ribulose 5-phosphate = (2S)-2-hydroxy-3-oxobutyl phosphate + formate + H(+) [RHEA:18457]

Sub-pathway: 5-amino-6-(D-ribitylamino)uracil from GTP
Step 1 of 4: GTP cyclohydrolase II (EC 3.5.4.25). Genes: ribA (A6A04_02555, A0A178MNM3)
  GTP + 4 H2O = 2,5-diamino-6-hydroxy-4-(5-phosphoribosylamino)-pyrimidine + formate + 2 phosphate + 3 H(+) [RHEA:23704]
Step 2 of 4: diaminohydroxyphosphoribosylaminopyrimidine deaminase (EC 3.5.4.26); 5-amino-6-(5-phosphoribosylamino)uracil reductase (EC 1.1.1.193). Genes: A6A04_17255 (A0A178MS11)
  2,5-diamino-6-hydroxy-4-(5-phosphoribosylamino)-pyrimidine + H2O + H(+) = 5-amino-6-(5-phospho-D-ribosylamino)uracil + NH4(+) [RHEA:21868]
  5-amino-6-(5-phospho-D-ribitylamino)uracil + NADP(+) = 5-amino-6-(5-phospho-D-ribosylamino)uracil + NADPH + H(+) [RHEA:17845]

Sub-pathway: riboflavin from 2-hydroxy-3-oxobutyl phosphate and 5-amino-6-(D-ribitylamino)uracil
Step 1 of 2: 6,7-dimethyl-8-ribityllumazine synthase (EC 2.5.1.78). Genes: ribH (A6A04_17270, A0A178MRW3)
  (2S)-2-hydroxy-3-oxobutyl phosphate + 5-amino-6-(D-ribitylamino)uracil = 6,7-dimethyl-8-(1-D-ribityl)lumazine + phosphate + 2 H2O + H(+) [RHEA:26152]
